Pyridoxal 5'-phosphate salvage in Anseranas semipalmata

Class: Cofactor metabolism. Proteins placed by automatic annotation (unreviewed entries).

Sub-pathway: pyridoxal 5'-phosphate from pyridoxal
Step 1 of 1: pyridoxal kinase (EC 2.7.1.35). Genes: Pdxk (ANSSEM_R10861, A0A7K9UZ55)
  pyridoxal + ATP = pyridoxal 5'-phosphate + ADP + H(+) [RHEA:10224]
  pyridoxamine + ATP = pyridoxamine 5'-phosphate + ADP + H(+) [RHEA:25104]
  pyridoxine + ATP = pyridoxine 5'-phosphate + ADP + H(+) [RHEA:25108]

Not placed at a step:
Other members. Genes: Pnpo (ANSSEM_R08647, A0A7K9UW96)
